Iron-sulfur cluster biosynthesis in Neisseria weaveri

Class: Cofactor biosynthesis. Proteins placed by automatic annotation (unreviewed entries).

Member: cysteine desulfurase (EC 2.8.1.7). Genes: iscS (NCTC12742_01977, A0A3S5B676)
  (sulfur carrier)-H + L-cysteine = (sulfur carrier)-SH + L-alanine [RHEA:43892]
